Ctla4
Organism: Mus musculus (translated from human by orthology)
Modification: phosphorylation
Evidence: text mining, prediction, high-throughput screens or automatic expansion of pathway diagrams; not curated as such by hand; the effect may be indirect

Proteins and sites reported downstream:
Pdcd4: Ser457 [REACH; PMID 28644433]